One subsystem of Pcoprophilum (Penicillium-GEMs), a genome-scale metabolic model of Penicillium coprophilum: 7 reactions and 7 genes.
The model file names no subsystems; reactions are grouped by the subsystem or pathway that their identifiers have in BiGG, VMH, KEGG or MetaCyc, so a group may be only a fragment of its pathway.

reaction | equation | compartment | EC | gene rule | PMID
no name ENZRXN-7009 | NAD+ + (1R,2S)-homoisocitrate → 2-oxoadipate + NADH + CO2 | CCO-CYTOSOL | - | PENSP1T00000006973 | -
no name ENZRXN-12878 | L-2-aminoadipate + 2-oxoglutarate ⇌ L-glutamate + 2-oxoadipate | CCO-CYTOSOL | - | PENSP1T00000002333 | -
no name ENZRXN3O-368 | H+ + (S)-2-amino-6-oxohexanoate + L-glutamate + NADPH → H2O + L-saccharopine + NADP+ | CCO-CYTOSOL | - | PENSP1T00000003029 | -
no name ENZRXN3O-1235 | L-saccharopine + H2O + NAD+ → NADH + 2-oxoglutarate + H+ + L-lysine | CCO-CYTOSOL | - | PENSP1T00000005705 | -
no name ENZRXN-582 | H2O + 2-oxoglutarate + acetyl-CoA → coenzyme A + H+ + (2R)-homocitrate | CCO-CYTOSOL | - | PENSP1T00000007485 | -
no name ENZRXN3O-321 | (2R)-homocitrate → H2O + cis-homoaconitate | CCO-CYTOSOL | - | PENSP1T00000003639 | -
no name ENZRXN-15959 | cis-homoaconitate + H2O → (1R,2S)-homoisocitrate | CCO-CYTOSOL | - | PENSP1T00000005121 | -

Subsystem: L-lysine biosynthesis IV